One subsystem of 1891097.9 (emmamglass/ProbioticsAndWomensHealth), a genome-scale metabolic model of Macrococcoides goetzii: 7 reactions and 9 genes.
The model file names no subsystems; reactions are grouped by the subsystem or pathway that their identifiers have in BiGG, VMH, KEGG or MetaCyc, so a group may be only a fragment of its pathway.
The model names genes by KEGG entries, such as macr:BHM04_01610. These are probably homologs, not this organism's own genes.

reaction | equation | compartment | EC | gene rule | PMID
4,5-Dihydro-4-oxo-5-imidazolepropanoate hydro-lyase | 4-Imidazolone-5-propanoate <=> Urocanate + H2O | cytosol | 4.2.1.49 | macr:BHM04_01610 | -
Imidazole acetaldehyde:NAD+ oxidoreductase | Imidazole acetaldehyde + H2O + NAD <=> 4-Imidazoleacetate + NADH + 2 H+ | cytosol | 1.2.1.3 | macr:BHM04_07695 or macr:BHM04_00375 or sld:T261_0279 | -
N-Formimino-L-glutamate formiminohydrolase | L-Glutamate + Formamide => N-Formimino-L-glutamate + H2O | cytosol | 3.5.3.8 | macr:BHM04_01595 | -
L-Histidine Ammonia-Lyase (Urocanate-Forming) | L-Histidine => Urocanate + NH3 | cytosol | 4.3.1.3 | macr:BHM04_01900 | -
4-imidazolone-5-propanoate amidohydrolase | H2O + 4-Imidazolone-5-propanoate => N-Formimino-L-glutamate | cytosol | 3.5.2.7 | macr:BHM04_01615 | -
5-Amino-2-oxopentanoate:2-oxoglutarate aminotransferase | imidazole acetol-phosphate + L-Glutamate <=> 2-Oxoglutarate + L-histidinol-phosphate | cytosol | 2.6.1.9 | macr:BHM04_07190 | -
HISTIDPHOS-RXN | L-histidinol-phosphate + H2O => L-Histidinol + Phosphate | cytosol | 3.1.3.15 | bpj:B2904_orf474 | -

Subsystem: Histidine metabolism